Pathway: Proteasome - Rosa chinensis (China rose)
KEGG pathway rcn03050
Organism: Rosa chinensis (China rose) (Eukaryotes > Plants > Eudicots > Rose family)
Derived from the reference map by orthology, which does not show that the pathway is active here.
Class: Genetic Information Processing > Folding, sorting and degradation

The proteasome is a protein-destroying apparatus involved in many essential cellular functions, such as regulation of cell cycle, cell differentiation, signal transduction pathways, antigen processing for appropriate immune responses, stress signaling, inflammatory responses, and apoptosis. It is capable of degrading a variety of cellular proteins in a rapid and timely fashion and most substrate proteins are modified by ubiquitin before their degradation by the proteasome. The proteasome is a large protein complex consisting of a proteolytic core called the 20S particle and ancillary factors that regulate its activity in various ways. The most common form is the 26S proteasome containing one 20S core particle and two 19S regulatory particles that enable the proteasome to degrade ubiquitinated proteins by an ATP-dependent mechanism. Another form is the immunoproteasome containing two 11S regulatory particles, PA28 alpha and PA28 beta, which are induced by interferon gamma under the conditions of intensified immune response. Other regulatory particles include PA28 gamma and PA200. Although PA28 gamma also belongs to a family of activators of the 20S proteasome, it is localized within the nucleus and forms a homoheptamer. PA28 gamma has been implicated in the regulation of cell cycle progression and apoptosis. PA200 has been identified as a large nuclear protein that stimulates proteasomal hydrolysis of peptides.

## Genes
* 112170550: probable 26S proteasome non-ATPase regulatory subunit 3 [K03033]
* 112188229: 26S proteasome non-ATPase regulatory subunit 9 [K06693]
* 112180099: 26S proteasome non-ATPase regulatory subunit 12 homolog A [K03035]
* 112186618: 26S proteasome non-ATPase regulatory subunit 12 homolog A [K03035]
* 112190602: 26S proteasome non-ATPase regulatory subunit 12 homolog A isoform X1 [K03035]
* 112197747: 26S proteasome non-ATPase regulatory subunit 11 homolog [K03036]
* 112180459: 26S proteasome non-ATPase regulatory subunit 6 homolog [K03037]
* 112182924: 26S proteasome non-ATPase regulatory subunit 7 homolog A isoform X1 [K03038]
* 112193012: 26S proteasome non-ATPase regulatory subunit 7 homolog A [K03038]
* 112177019: 26S proteasome non-ATPase regulatory subunit 13 homolog B [K03039]
* 112170989: 26S proteasome non-ATPase regulatory subunit 14 homolog [K03030]
* 112174181: 26S proteasome non-ATPase regulatory subunit 14 homolog [K03030]
* 112174537: 26S proteasome non-ATPase regulatory subunit 14 homolog [K03030]
* 112180841: 26S proteasome non-ATPase regulatory subunit 8 homolog A [K03031]
* 112184579: 26S proteasome non-ATPase regulatory subunit 8 homolog A [K03031]
* 112179463: protein DELETION OF SUV3 SUPPRESSOR 1(I) [K10881]
* 112180621: protein DELETION OF SUV3 SUPPRESSOR 1(I) [K10881]
* 112174480: 26S proteasome non-ATPase regulatory subunit 4 homolog [K03029]
* 112174791: 26S proteasome non-ATPase regulatory subunit 4 homolog [K03029]
* 112186678: 26S proteasome non-ATPase regulatory subunit 4 homolog [K03029]
* 112187375: LOW QUALITY PROTEIN: 26S proteasome non-ATPase regulatory subunit 2 homolog A [K03028]
* 112199366: 26S proteasome non-ATPase regulatory subunit 2 homolog A [K03028]
* 112196816: 26S proteasome non-ATPase regulatory subunit 1 homolog A [K03032]
* 112200934: 26S proteasome regulatory subunit RPN13 isoform X2 [K06691]
* 112168419: 26S proteasome regulatory subunit 7 [K03061]
* 112168420: 26S proteasome regulatory subunit 7 [K03061]
* 112188357: 26S proteasome regulatory subunit 7 [K03061]
* 112164082: 26S proteasome regulatory subunit 4 homolog A [K03062]
* 112169816: 26S proteasome regulatory subunit 4 homolog B isoform X2 [K03062]
* 112170183: 26S proteasome regulatory subunit 4 homolog A [K03062]
* 112186662: 26S proteasome regulatory subunit 8 homolog A [K03066]
* 112171050: 26S proteasome regulatory subunit S10B homolog B [K03064]
* 112174569: 26S proteasome regulatory subunit 10B homolog A [K03064]
* 112198958: LOW QUALITY PROTEIN: 26S proteasome regulatory subunit 10B homolog A-like [K03064]
* 112188809: LOW QUALITY PROTEIN: 26S proteasome regulatory subunit 6A homolog [K03065]
* 112194949: 26S proteasome regulatory subunit 6A homolog [K03065]
* 112166365: 26S proteasome regulatory subunit 6B homolog [K03063]
* 112180317: 26S proteasome regulatory subunit 6B homolog [K03063]
* 112203408: 26S proteasome regulatory subunit 6B homolog [K03063]
* 112203569: 26S proteasome regulatory subunit 6B homolog [K03063]
* 112203689: 26S proteasome regulatory subunit 6B homolog [K03063]
* 112164689: proteasome activator subunit 4 [K06699]
* 112190369: proteasome subunit alpha type-6 [K02730; EC 3.4.25.1]
* 112166316: proteasome subunit alpha type-2-A [K02726; EC 3.4.25.1]
* 112165266: proteasome subunit alpha type-4 [K02728; EC 3.4.25.1]
* 112178049: proteasome subunit alpha type-7-A-like [K02731; EC 3.4.25.1]
* 112183429: proteasome subunit alpha type-7 [K02731; EC 3.4.25.1]
* 112201356: proteasome subunit alpha type-5 [K02729; EC 3.4.25.1]
* 112170426: proteasome subunit alpha type-1-A [K02725; EC 3.4.25.1]
* 112178638: proteasome subunit alpha type-3 [K02727; EC 3.4.25.1]
* 112173531: proteasome subunit beta type-6 [K02738; EC 3.4.25.1]
* 112185575: proteasome subunit beta type-7-B [K02739; EC 3.4.25.1]
* 112187628: proteasome subunit beta type-7-A [K02739; EC 3.4.25.1]
* 112193472: proteasome subunit beta type-7-A [K02739; EC 3.4.25.1]
* 112168879: proteasome subunit beta type-3-A [K02735; EC 3.4.25.1]
* 112188855: proteasome subunit beta type-3-A isoform X1 [K02735; EC 3.4.25.1]
* 112200813: proteasome subunit beta type-2-A [K02734; EC 3.4.25.1]
* 112189926: uncharacterized protein LOC112189926 [K02737; EC 3.4.25.1]
* 112199957: proteasome subunit beta type-5 [K02737; EC 3.4.25.1]
* 112181510: proteasome subunit beta type-1 [K02732; EC 3.4.25.1]
* 112167029: proteasome subunit beta type-4 [K02736; EC 3.4.25.1]
* 112193896: probable proteasome inhibitor isoform X1 [K06700]
* 112196152: probable proteasome inhibitor [K06700]
* 112197873: probable proteasome inhibitor [K06700]
* 112188762: cyclin-B1-2 [K11599]
